Organism: Dissulfurimicrobium hydrothermale Sh68, genome GCF_022026155.1 (Other_Bacteria); 1 of 3 orthologous groups of one pathway present.

- ThrC, Threonine synthase (COG0498; EC 4.2.3.1): LGS26_RS04405 (WP_237889568.1, 466 aa)
Not found in this genome: ThrB (COG0083), SrkA (COG2334)

Pathway or system: Threonine biosynthesis.
